(S)-allantoin degradation in Mycolicibacterium chubuense

Class: Nitrogen metabolism. Proteins placed by automatic annotation (unreviewed entries).

Sub-pathway: (S)-ureidoglycolate from allantoate (aminidohydrolase route)
Step 1 of 1: allantoicase (EC 3.5.3.4). Genes: alc (MCHUDSM44219_02016, A0A0J6Z8N2)
  allantoate + H2O = (S)-ureidoglycolate + urea [RHEA:11016]
